Organism: Balnearium lithotrophicum. Proteins placed by automatic annotation (unreviewed entries).

Sub-pathway: 7,8-dihydroneopterin triphosphate from GTP
Step 1 of 1: GTP cyclohydrolase I (EC 3.5.4.16). Genes: folE (SAMN06269117_11017, A0A521C8H0)
  GTP + H2O = 7,8-dihydroneopterin 3'-triphosphate + formate + H(+) [RHEA:17473]

Pathway: 7,8-dihydroneopterin triphosphate biosynthesis (cofactor biosynthesis) in Balnearium lithotrophicum.
